Ethanolamine degradation in Hymenobacter sedentarius

Class: Amine and polyamine degradation. Proteins placed by automatic annotation (unreviewed entries).

Member: ethanolamine ammonia-lyase (EC 4.3.1.7). Genes: eutC (AUC43_09015, A0A0U4BP77), eutB (AUC43_09020, A0A0U4C4R5)
  ethanolamine = acetaldehyde + NH4(+) [RHEA:15313]
